Gallimonas_merdigallinarum_corn_gapFilled_adapted (ParkinsonLab/Chicken_microbiome): L-arginine biosynthesis III (via N-acetyl-L-citrulline)
Organism: Candidatus Gallimonas merdigallinarum
7 reactions and 4 genes.

1. L-Glutamine amidohydrolase (rxn00189_c0), EC 6.3.5.5, 2.7.2.9
   H2O + L-Glutamine → NH3 + L-Glutamate  (cytosol)
   KEGG R00256; MetaNetX MNXR100030

2. Acetyl-CoA:L-glutamate N-acetyltransferase (rxn00192_c0), EC 2.3.1.1
   Acetyl-CoA + L-Glutamate → H+ + CoA + N-Acetyl-L-glutamate  (cytosol)
   Genes: k141_307_2185_1016
   KEGG R00259; MetaNetX MNXR95259

3. ATP:N-acetyl-L-glutamate 5-phosphotransferase (rxn01917_c0), EC 2.7.2.8
   ATP + N-Acetyl-L-glutamate ⇌ ADP + n-acetylglutamyl-phosphate  (cytosol)
   Genes: k141_307_992_162
   KEGG R02649; MetaNetX MNXR95256

4. N-acetyl-L-glutamate-5-semialdehyde:NADP+ 5-oxidoreductase (phosphrylating) (rxn02465_c0), EC 1.2.1.38
   Phosphate + NADP + 2-Acetamido-5-oxopentanoate ⇌ H+ + NADPH + n-acetylglutamyl-phosphate  (cytosol)
   Genes: k141_307_3160_2246
   KEGG R03443; MetaNetX MNXR95530

5. hydrogen-carbonate:L-glutamine amido-ligase (ADP-forming, carbamate-phosphorylating) (rxn00414_c0), EC 6.3.5.5, 2.7.2.9
   H2O + 2 ATP + L-Glutamine + H2CO3 → 2 H+ + 2 ADP + Phosphate + L-Glutamate + Carbamoylphosphate  (cytosol)
   KEGG R00575; MetaNetX MNXR96485

6. 2-(Nomega-L-arginino)succinate arginine-lyase (fumarate-forming) (rxn00802_c0), EC 4.3.2.1
   L-Argininosuccinate ⇌ Fumarate + L-Arginine  (cytosol)
   Genes: k141_507_2369_1254
   MetaNetX MNXR95948

7. rxn07456 (rxn07456_c0), EC 6.3.5.5, 2.7.2.9
   2 ATP + NH3 + H2CO3 → 2 H+ + 2 ADP + Phosphate + Carbamoylphosphate  (cytosol)
   KEGG R07641; MetaNetX MNXR96486